A KEGG organism pathway
Organism: Neisseria zalophi (Prokaryotes > Bacteria > Betaproteobacteria > Neisseria)
Derived from the reference map by orthology, which does not show that the pathway is active here.
Only part of this genome's gene assignments is listed here.

Reaction sequence 1:
1. Acetyl-CoA + Oxaloacetate <=> Citrate. Citrate + CoA <=> Acetyl-CoA + H2O + Oxaloacetate (R00351, EC 2.3.3.1, 2.3.3.5). Catalysed by citrate synthase: gltA (D0T92_03840); 2-methylcitrate synthase: D0T92_09585.
2. Citrate <=> cis-Aconitate. Citrate <=> cis-Aconitate + H2O (R01325, EC 4.2.1.3). Catalysed by aconitate hydratase 2 / 2-methylisocitrate dehydratase: acnB (D0T92_04330).
3. cis-Aconitate <=> Isocitrate. Isocitrate <=> cis-Aconitate + H2O (R01900, EC 4.2.1.3). Catalysed by aconitate hydratase 2 / 2-methylisocitrate dehydratase: acnB.
4. Isocitrate => Glyoxylate. Isocitrate <=> Succinate + Glyoxylate (R00479, EC 4.1.3.1). Catalysed by isocitrate/methylisocitrate lyase: D0T92_01615.
5. Acetyl-CoA + Glyoxylate <=> (S)-Malate. (S)-Malate + CoA <=> Acetyl-CoA + H2O + Glyoxylate (R00472, EC 2.3.3.9). Catalysed by malate synthase: D0T92_05860.
6. (S)-Malate <=> Oxaloacetate. (S)-Malate + NAD+ <=> Oxaloacetate + NADH + H+ (R00342, EC 1.1.1.37). Catalysed by malate dehydrogenase: D0T92_03870.

Further reactions:
  Acetyl-CoA => Acetoacetyl-CoA. 2 Acetyl-CoA <=> CoA + Acetoacetyl-CoA (R00238, EC 2.3.1.9). Catalysed by acetyl-CoA C-acetyltransferase: D0T92_08735.
  2-Phosphoglycolate => Glycolate. 2-Phosphoglycolate + H2O <=> Glycolate + Orthophosphate (R01334, EC 3.1.3.18). Catalysed by phosphoglycolate phosphatase: D0T92_00285, D0T92_07275.
  Hydrogen peroxide => Oxygen. 2 Hydrogen peroxide <=> Oxygen + 2 H2O (R00009, EC 1.11.1.6). Catalysed by catalase: D0T92_00190.
  Glycine => L-Serine. 5,10-Methylenetetrahydrofolate + Glycine + H2O <=> Tetrahydrofolate + L-Serine (R00945, EC 2.1.2.1). Catalysed by glycine hydroxymethyltransferase: D0T92_08210.
  Hydroxypyruvate => D-Glycerate. D-Glycerate + NAD+ <=> Hydroxypyruvate + NADH + H+ (R01388, EC 1.1.1.29). Catalysed by glycerate dehydrogenase: D0T92_01530.
  Glycine => Ammonia. Glycine + Tetrahydrofolate + NAD+ <=> 5,10-Methylenetetrahydrofolate + Ammonia + CO2 + NADH + H+ (R01221, EC 1.4.1.27). Catalysed by glycine cleavage system P protein (glycine dehydrogenase): gcvP (D0T92_09435); dihydrolipoyl dehydrogenase: lpdA (D0T92_03820), lpdA (D0T92_06850), D0T92_10285; glycine cleavage system T protein (aminomethyltransferase): gcvT (D0T92_03315); glycine cleavage system H protein: gcvH (D0T92_03295).
  Glycolate <=> Glyoxylate. Glycolate + NAD+ <=> Glyoxylate + NADH + H+ (R00717, EC 1.1.1.29). Catalysed by glycerate dehydrogenase: D0T92_01530.
  L-Glutamate => L-Glutamine. ATP + L-Glutamate + Ammonia <=> ADP + Orthophosphate + L-Glutamine (R00253, EC 6.3.1.2). Catalysed by glutamine synthetase: glnA (D0T92_03950).
  4-Hydroxy-2-oxoglutarate <=> Pyruvate + Glyoxylate (R00470, EC 4.1.3.42). Catalysed by 2-dehydro-3-deoxyphosphogluconate aldolase / (4S)-4-hydroxy-2-oxoglutarate aldolase: D0T92_08330.

This pathway is Glyoxylate and dicarboxylate metabolism - Neisseria zalophi.
KEGG pathway nzl00630
Class: Metabolism > Carbohydrate metabolism

Modules complete in this genome:
  Glyoxylate cycle (M00012)
  Glycine cleavage system (M00621)
